Organism: Solanum pennellii
Source: SpennelliiCyc enzyme list, placed on PMN pathways by enzyme name (computationally predicted pathway/genome database)

Reaction steps:
1. NAD(P)H + 2-oxoglutarate + ammonium + H+ <=> NAD(P)+ + H2O + L-glutamate (EC 1.4.1.3)
   enzyme: glutamate dehydrogenase, encoded by Sopen03g024860, Sopen10g029200, Sopen01g030150, Sopen05g030640, Sopen06g014160
2. L-glutamate + ATP => γ-L-glutamyl 5-phosphate + ADP (EC 2.7.2.11)
   enzyme: glutamate 5-kinase, encoded by Sopen12g013210, Sopen08g012950, Sopen06g009130
3. γ-L-glutamyl 5-phosphate + NADPH + H+ => L-glutamate 5-semialdehyde + phosphate + NADP+ (EC 1.2.1.41)
   enzyme: glutamate-5-semialdehyde dehydrogenase, encoded by Sopen12g013210, Sopen08g012950, Sopen05g017760, Sopen06g009130
4. L-glutamate + L-glutamate 5-semialdehyde => L-ornithine + 2-oxoglutarate (EC 2.6.1.13)
   enzyme: ornithine aminotransferase, encoded by Sopen08g010730

Genes (10): Sopen03g024860, Sopen10g029200, Sopen01g030150, Sopen05g030640, Sopen06g014160, Sopen12g013210, Sopen08g012950, Sopen06g009130, Sopen05g017760, Sopen08g010730

Pathway name: L-ornithine biosynthesis II

Identifier: ARGININE-SYN4-PWY
Pathway class: L-Ornithine Biosynthesis
Evidence in the reference record: computational

Summary (from the reference record of this pathway):
General Background L-ornithine is an amino acid, but it is not a component of proteins nor is it coded for by DNA. In mammals, it plays a role in the urea cycle for the disposal of ammonia where it is synthesized from L-arginine by arginase 1. It is also a precursor of L-arginine synthesis in the urea cycle and nitric oxide biosynthesis II (mammals). The initial steps of ornithine biosynthesis in lower organisms proceeds either via N acetylated intermediates or the use of a dedicated carrier protein to protect the intermediates. This is presumed to prevent the spontaneous cyclization of glutamate derivatives, which leads to proline biosynthesis [PMID 12633501]. Indeed in mammals, L-glutamate-5-semialdehyde can spontaneously cyclize to (S)-1-pyrroline-5-carboxylate, an intermediate in L-proline biosynthesis I. In lower organisms that lack the nitric oxide biosynthesis II (mammals) and urea cycle, ornithine participates in the de novo biosynthesis of L-arginine. About this Pathway This pathway describes the de novo biosynthesis of L-ornithine from 2-oxoglutarate which occurs in the mitochondria. L-glutamate is formed from 2-oxoglutarate within the mitochondrial matrix by the mitochondrial glutamate dehydrogenases [PMID 8207021]. L-glutamate is then converted to L-glutamate-5-semialdehyde by mitochondrial δ-1-pyrroline-5-carboxylate synthase [PMID 8761662]. The conversion of L-glutamate-5-semialdehyde to L-ornithine occurs within the mitochondrial lumen by ornithine aminotransferase [PMID 2507357]. At this point, L-ornithine can enter either nitric oxide biosynthesis II (mammals) or urea cycle to synthesize L-arginine.
